# beta-Alanine metabolism - Rattus norvegicus (rat)
KEGG pathway rno00410
Organism: Rattus norvegicus (rat) (Eukaryotes > Animals > Mammals > Rodents)
Genes are placed on KEGG's reference pathway by orthology. The organism may not use every step.
Class: Metabolism > Metabolism of other amino acids

Pyrimidine degradation, uracil => beta-alanine, thymine => 3-aminoisobutanoate (module M00046, complete in this genome):
(1) Uracil <=> 5,6-Dihydrouracil. 5,6-Dihydrouracil + NADP+ <=> Uracil + NADPH + H+ (R00978, EC 1.3.1.2). Catalysed by dihydropyrimidine dehydrogenase (NADP+): Dpyd (81656).
(2) 5,6-Dihydrouracil <=> 3-Ureidopropionate. 5,6-Dihydrouracil + H2O <=> 3-Ureidopropionate (R02269, EC 3.5.2.2). Catalysed by dihydropyrimidinase: Dpys (65135).
(3) 3-Ureidopropionate <=> beta-Alanine. 3-Ureidopropionate + H2O <=> beta-Alanine + CO2 + Ammonia (R00905, EC 3.5.1.6). Catalysed by beta-ureidopropionase: Upb1 (116593).
(4) New starting compound: Thymine => (R)-5,6-Dihydrothymine. (R)-5,6-Dihydrothymine + NADP+ <=> Thymine + NADPH + H+ (R01415, EC 1.3.1.2). Catalysed by dihydropyrimidine dehydrogenase (NADP+): Dpyd.
(5) (R)-5,6-Dihydrothymine => (R)-3-Ureidoisobutyrate. (R)-5,6-Dihydrothymine + H2O <=> (R)-3-Ureidoisobutyrate (R03055, EC 3.5.2.2). Catalysed by dihydropyrimidinase: Dpys.
(6) (R)-3-Ureidoisobutyrate => (R)-3-Amino-2-methylpropanoate. (R)-3-Ureidoisobutyrate + H2O <=> (R)-3-Amino-2-methylpropanoate + CO2 + Ammonia (R04666, EC 3.5.1.6). Catalysed by beta-ureidopropionase: Upb1.

Malonate semialdehyde pathway, propanoyl-CoA => acetyl-CoA (module M00013, partly present):
(1) Propanoyl-CoA <=> Propenoyl-CoA. Electron-transferring flavoprotein + Propanoyl-CoA <=> Reduced electron-transferring flavoprotein + Propenoyl-CoA (R04432, EC 1.3.8.1). Catalysed by butyryl-CoA dehydrogenase: Acads (64304). Alternatively: Propanoyl-CoA + Oxygen <=> Propenoyl-CoA + Hydrogen peroxide (R12356, EC 1.3.3.6). Catalysed by acyl-CoA oxidase: Acox1 (50681), Acox3 (83522).
(2) Propenoyl-CoA <=> 3-Hydroxypropionyl-CoA. 3-Hydroxypropionyl-CoA <=> Propenoyl-CoA + H2O (R03045, EC 4.2.1.17). Catalysed by enoyl-CoA hydratase: Echs1 (140547); enoyl-CoA hydratase / 3-hydroxyacyl-CoA dehydrogenase / 3,2-trans-enoyl-CoA isomerase: Ehhadh (171142); enoyl-CoA hydratase / long-chain 3-hydroxyacyl-CoA dehydrogenase: Hadha (170670).
(3) 3-Hydroxypropionyl-CoA <=> 3-Hydroxypropanoate. 3-Hydroxypropanoate + CoA <=> 3-Hydroxypropionyl-CoA + H2O (R03158, EC 3.1.2.4). Catalysed by 3-hydroxyisobutyryl-CoA hydrolase: Hibch (301384).
(4) 3-Hydroxypropanoate <=> 3-Oxopropanoate. Reaction R01608. No gene is listed for this step.
(5) 3-Oxopropanoate => Acetyl-CoA. 3-Oxopropanoate + CoA + NAD+ <=> Acetyl-CoA + CO2 + NADH + H+ (R00705, EC 1.2.1.18, 1.2.1.27). Catalysed by malonate-semialdehyde dehydrogenase (acetylating) / methylmalonate-semialdehyde dehydrogenase: Aldh6a1 (81708). Alternatively: 3-Oxopropanoate + CoA + NADP+ <=> Acetyl-CoA + CO2 + NADPH + H+ (R00706, EC 1.2.1.18). Catalysed by malonate-semialdehyde dehydrogenase (acetylating) / methylmalonate-semialdehyde dehydrogenase: Aldh6a1.

Further reactions:
- beta-Alanine <=> 3-Oxopropanoate. beta-Alanine + 2-Oxoglutarate <=> 3-Oxopropanoate + L-Glutamate (R00908, EC 2.6.1.19). Catalysed by 4-aminobutyrate aminotransferase / (S)-3-amino-2-methylpropionate transaminase: Abat (81632).
- beta-Alanine <=> beta-Alanyl-L-lysine. ATP + L-Lysine + beta-Alanine <=> ADP + Orthophosphate + beta-Alanyl-L-lysine (R00910, EC 6.3.2.11). Catalysed by carnosine synthase: Carns1 (309150).
- beta-Alanine => beta-Alanyl-L-arginine. ATP + L-Arginine + beta-Alanine <=> ADP + Orthophosphate + beta-Alanyl-L-arginine (R00912, EC 6.3.2.11). Catalysed by carnosine synthase: Carns1.
- beta-Alanine => Carnosine. ATP + L-Histidine + beta-Alanine <=> ADP + Orthophosphate + Carnosine (R01164, EC 6.3.2.11). Catalysed by carnosine synthase: Carns1.
- Carnosine => beta-Alanine + L-Histidine. Carnosine + H2O <=> beta-Alanine + L-Histidine (R01166, EC 3.4.13.18, 3.4.13.20). Catalysed by beta-Ala-His dipeptidase: Cndp1 (307212); cytosolic nonspecific dipeptidase: Cndp2 (291394).
- beta-Alanine => beta-Alanyl-N(pi)-methyl-L-histidine. ATP + N(pi)-Methyl-L-histidine + beta-Alanine <=> ADP + Orthophosphate + beta-Alanyl-N(pi)-methyl-L-histidine (R03286, EC 6.3.2.11). Catalysed by carnosine synthase: Carns1.
- beta-Alanyl-N(pi)-methyl-L-histidine => beta-Alanine. beta-Alanyl-N(pi)-methyl-L-histidine + H2O <=> beta-Alanine + N(pi)-Methyl-L-histidine (R03288, EC 3.4.13.20). Catalysed by beta-Ala-His dipeptidase: Cndp1.
- L-Aspartate => beta-Alanine. L-Aspartate <=> beta-Alanine + CO2 (R00489, EC 4.1.1.11, 4.1.1.15). Catalysed by glutamate decarboxylase: Gad1 (24379), Gad2 (24380); sulfinoalanine decarboxylase / aspartate 1-decarboxylase: Gadl1 (367181), Csad (60356).
- Malonyl-CoA => Acetyl-CoA. Malonyl-CoA <=> Acetyl-CoA + CO2 (R00233, EC 4.1.1.9). Catalysed by malonyl-CoA decarboxylase: Mlycd (85239).
- Spermine => Spermidine + 3-Aminopropanal. Spermine + Oxygen + H2O <=> Spermidine + 3-Aminopropanal + Hydrogen peroxide (R09076, EC 1.5.3.16). Catalysed by spermine oxidase: Smox (308652).
- 3-Aminopropanal => beta-Alanine. 3-Aminopropanal + NAD+ + H2O <=> beta-Alanine + NADH + H+ (R00904, EC 1.2.1.3, 1.2.1.5). Catalysed by aldehyde dehydrogenase (NAD+): Aldh2 (29539), Aldh1b1 (298079), Aldh3a2 (65183); aldehyde dehydrogenase (NAD(P)+): Aldh3b2-ps1 (120098481), Aldh3b2l1 (120099971), Aldh3b3l-ps1 (120099972), Aldh3a1 (25375), Aldh3b1 (309147), Aldh3b3 (688778), Aldh3b2 (688800); aldehyde dehydrogenase family 9 member A1: Aldh9a1 (64040); aldehyde dehydrogenase family 7 member A1: Aldh7a1 (291450).
- 4-Aminobutyraldehyde => 4-Aminobutanoate. 4-Aminobutyraldehyde + NAD+ + H2O <=> 4-Aminobutanoate + NADH + H+ (R02549, EC 1.2.1.3). Catalysed by aldehyde dehydrogenase (NAD+): Aldh2, Aldh1b1, Aldh3a2; aldehyde dehydrogenase family 9 member A1: Aldh9a1; aldehyde dehydrogenase family 7 member A1: Aldh7a1.
- 1,3-Diaminopropane => 3-Aminopropanal. 1,3-Diaminopropane + Oxygen + H2O <=> 3-Aminopropanal + Ammonia + Hydrogen peroxide (R03139, EC 1.4.3.21). Catalysed by primary-amine oxidase: Aoc3 (29473).

Compounds on the reference map, across all species:
Acetyl-CoA; L-Aspartate; Malonyl-CoA; beta-Alanine; Propanoyl-CoA; Uracil; L-Histidine; 3-Oxopropanoate; Spermidine; 4-Aminobutanoate; Malonate; Carnosine; 5,6-Dihydrouracil; 4-Aminobutyraldehyde; Spermine; Propynoate; Pantothenate; Propenoyl-CoA; 1,3-Diaminopropane; 3-Hydroxypropanoate; N-Acetyl-beta-alanine; beta-Alanyl-N(pi)-methyl-L-histidine; beta-Alanyl-CoA; 3-Ureidopropionate; D-4'-Phosphopantothenate; Quinolinate; beta-Alanyl-L-arginine; beta-Alanyl-L-lysine; 3-Aminopropanal; 3-Hydroxypropionyl-CoA; beta-Nitropropanoate; 3-Aminopropiononitrile

Modules complete in this genome:
- Pyrimidine degradation, uracil => beta-alanine, thymine => 3-aminoisobutanoate (M00046)

Related pathways:
- Fatty acid biosynthesis; Pyrimidine metabolism; Alanine, aspartate and glutamate metabolism; Arginine and proline metabolism; Propanoate metabolism; Pantothenate and CoA biosynthesis
